LPS core biosynthesis in Pandoraea terrae

Class: Bacterial outer membrane biogenesis. Proteins placed by automatic annotation (unreviewed entries).

Member: lipid IVA 3-deoxy-D-manno-octulosonic acid transferase (EC 2.4.99.12). Genes: PTE30175_01458 (A0A5E4TRF7)
  lipid IVA (E. coli) + CMP-3-deoxy-beta-D-manno-octulosonate = alpha-Kdo-(2->6)-lipid IVA (E. coli) + CMP + H(+) [RHEA:28066]
